XMP biosynthesis via de novo pathway in Ruminococcus bovis

Class: Purine metabolism. Proteins placed by automatic annotation (unreviewed entries).

Sub-pathway: XMP from IMP
Step 1 of 1: IMP dehydrogenase (EC 1.1.1.205). Genes: guaB (E5Z56_04825, A0A4P8XUL0)
  IMP + NAD(+) + H2O = XMP + NADH + H(+) [RHEA:11708]
